Isopentenyl diphosphate biosynthesis via DXP pathway in Marinitenerispora sediminis

Class: Isoprenoid biosynthesis. Proteins placed by automatic annotation (unreviewed entries).

Sub-pathway: isopentenyl diphosphate from 1-deoxy-D-xylulose 5-phosphate
Step 1 of 6: 1-deoxy-D-xylulose-5-phosphate reductoisomerase (EC 1.1.1.267). Genes: dxr (DEF24_25280, A0A368SYN9)
  2-C-methyl-D-erythritol 4-phosphate + NADP(+) = 1-deoxy-D-xylulose 5-phosphate + NADPH + H(+) [RHEA:13717]
Step 2 of 6: 2-C-methyl-D-erythritol 4-phosphate cytidylyltransferase (EC 2.7.7.60). Genes: ispD (DEF24_06925, A0A368T8S8)
  2-C-methyl-D-erythritol 4-phosphate + CTP + H(+) = 4-CDP-2-C-methyl-D-erythritol + diphosphate [RHEA:13429]
Step 3 of 6: 4-(cytidine 5'-diphospho)-2-C-methyl-D-erythritol kinase (EC 2.7.1.148). Genes: ispE (DEF24_02065, A0A368TBB8)
  4-CDP-2-C-methyl-D-erythritol + ATP = 4-CDP-2-C-methyl-D-erythritol 2-phosphate + ADP + H(+) [RHEA:18437]
Step 4 of 6: 2-C-methyl-D-erythritol 2,4-cyclodiphosphate synthase (EC 4.6.1.12). Genes: ispF (DEF24_15230, A0A368T471)
  4-CDP-2-C-methyl-D-erythritol 2-phosphate = 2-C-methyl-D-erythritol 2,4-cyclic diphosphate + CMP [RHEA:23864]
Step 5 of 6: (E)-4-hydroxy-3-methylbut-2-enyl-diphosphate synthase (flavodoxin) (EC 1.17.7.3). Genes: ispG (DEF24_26015, A0A368SY54)
  (2E)-4-hydroxy-3-methylbut-2-enyl diphosphate + oxidized [flavodoxin] + H2O + 2 H(+) = 2-C-methyl-D-erythritol 2,4-cyclic diphosphate + reduced [flavodoxin] [RHEA:43604]
Step 6 of 6: 4-hydroxy-3-methylbut-2-enyl diphosphate reductase (EC 1.17.7.4). Genes: ispH (DEF24_01330, A0A368TEE9)
  isopentenyl diphosphate + 2 oxidized [2Fe-2S]-[ferredoxin] + H2O = (2E)-4-hydroxy-3-methylbut-2-enyl diphosphate + 2 reduced [2Fe-2S]-[ferredoxin] + 2 H(+) [RHEA:24488]
  dimethylallyl diphosphate + 2 oxidized [2Fe-2S]-[ferredoxin] + H2O = (2E)-4-hydroxy-3-methylbut-2-enyl diphosphate + 2 reduced [2Fe-2S]-[ferredoxin] + 2 H(+) [RHEA:24825]
